Gut microbiome atlas model msp_0548: Nicotinate and nicotinamide metabolism
Organism: unclassified Lachnospiraceae (metagenomic species pangenome msp_0548)
18 reactions.
The model file names no subsystems; reactions are grouped by the subsystem or pathway that their identifiers have in BiGG, VMH, KEGG or MetaCyc, so a group may be only a fragment of its pathway.

1. NAD+ phosphohydrolase, EC 3.6.1.22, 3.6.1.9
   H2O + NAD → AMP + Nicotinamide ribonucleotide  (cytosol)

2. ATP:nicotinamide-nucleotide adenylyltransferase, EC 2.7.7.1, 2.7.7.18
   ATP + Nicotinamide ribonucleotide ⇌ NAD + PPi  (cytosol)

3. Nicotinamide-D-ribonucleotide amidohydrolase, EC 3.5.1.42
   H2O + Nicotinamide ribonucleotide → NH3 + Nicotinate ribonucleotide  (cytosol)

4. Nicotinate D-ribonucleotide:pyrophosphate phosphoribosyltransferase, EC 2.4.2.11
   PPi + Nicotinate ribonucleotide ⇌ H+ + PRPP + Niacin  (cytosol)

5. Nicotinate-nucleotide:pyrophosphate phosphoribosyltransferase, EC 2.4.2.19
   CO2 + PPi + Nicotinate ribonucleotide ⇌ 2 H+ + PRPP + Quinolinate  (cytosol)

6. Nicotinate D-ribonucleoside:orthophosphate ribosyltransferase, EC 2.4.2.1
   Phosphate + Nicotinate D-ribonucleoside ⇌ Niacin + Ribose 1-phosphate  (cytosol)

7. N-Ribosylnicotinamide:orthophosphate ribosyltransferase, EC 2.4.2.1
   Phosphate + N-Ribosylnicotinamide ⇌ Nicotinamide + Ribose 1-phosphate  (cytosol)

8. Nicotinamide amidohydrolase, EC 3.5.1.19
   H2O + Nicotinamide → NH3 + Niacin  (cytosol)

9. ATP:nicotinamide-nucleotide adenylyltransferase, EC 2.7.7.1, 2.7.7.18
   ATP + Nicotinate ribonucleotide ⇌ PPi + Deamido-NAD  (cytosol)

10. Deamido-NAD+:L-glutamine amido-ligase (AMP-forming), EC 6.3.5.1
   H2O + ATP + L-Glutamine + Deamido-NAD → NAD + PPi + AMP + L-Glutamate  (cytosol)

11. Deamino-NAD+ nucleotidohydrolase, EC 3.6.1.9, 3.6.1.22
   H2O + Deamido-NAD → AMP + Nicotinate ribonucleotide  (cytosol)

12. Nicotinate D-ribonucleotide phosphohydrolase, EC 3.1.3.5
   H2O + Nicotinate ribonucleotide → Phosphate + H+ + Nicotinate D-ribonucleoside  (cytosol)

13. Nicotinamide ribonucleotide phosphohydrolase, EC 3.1.3.5
   H2O + Nicotinamide ribonucleotide → Phosphate + H+ + N-Ribosylnicotinamide  (cytosol)

14. ATP:NAD+ 2'-phosphotransferase, EC 2.7.1.23
   ATP + NAD → NADP + ADP  (cytosol)

15. L-aspartate oxidase, EC 1.4.3.16
   O2 + L-Aspartate → H2O2 + H+ + Iminoaspartate  (cytosol)

16. quinolinate synthase, EC 2.5.1.72
   Glycerone-phosphate + Iminoaspartate → 2 H2O + Phosphate + H+ + Quinolinate  (cytosol)

17. 2,3-Dimethylmalate hydro-lyase, EC 4.2.1.85
   2,3-Dimethylmalate ⇌ H2O + Dimethylmaleic acid  (cytosol)

18. Pyrazinamidase, EC 3.5.1.-
   H2O + Maleamate → NH3 + Maleate  (cytosol)